# Pantothenate and CoA biosynthesis - Microcystis ichthyoblabe
KEGG pathway micd00770
Organism: Microcystis ichthyoblabe (Prokaryotes > Bacteria > Cyanobacteriota > Microcystis)
The steps and any description are KEGG's general ones. This genome's genes are matched to them by orthology.
Only part of this genome's gene assignments is listed here.
Class: Metabolism > Metabolism of cofactors and vitamins

Reactions:
  3-Methyl-2-oxobutanoic acid => 2-Dehydropantoate. 5,10-Methylenetetrahydrofolate + 3-Methyl-2-oxobutanoic acid + H2O <=> Tetrahydrofolate + 2-Dehydropantoate (R01226, EC 2.1.2.11). Catalysed by 3-methyl-2-oxobutanoate hydroxymethyltransferase: panB (ACQY1Y_13655).
  Pantetheine 4'-phosphate <=> Dephospho-CoA. ATP + Pantetheine 4'-phosphate <=> Diphosphate + Dephospho-CoA (R03035, EC 2.7.7.3). Catalysed by pantetheine-phosphate adenylyltransferase: coaD (ACQY1Y_09175).
  L-Aspartate => beta-Alanine. L-Aspartate <=> beta-Alanine + CO2 (R00489, EC 4.1.1.11). Catalysed by aspartate 1-decarboxylase: panD (ACQY1Y_22255).
  Pyruvate => (S)-2-Acetolactate. (S)-2-Acetolactate + CO2 <=> 2 Pyruvate (R00226, EC 2.2.1.6). Catalysed by acetolactate synthase I/III small subunit: ilvN (ACQY1Y_13450).
  (S)-2-Acetolactate => (R)-2,3-Dihydroxy-3-methylbutanoate. (R)-2,3-Dihydroxy-3-methylbutanoate + NADP+ <=> (S)-2-Acetolactate + NADPH + H+ (R04439, EC 1.1.1.86). Catalysed by ketol-acid reductoisomerase: ilvC (ACQY1Y_13825).
  (R)-2,3-Dihydroxy-3-methylbutanoate => 3-Methyl-2-oxobutanoic acid. (R)-2,3-Dihydroxy-3-methylbutanoate <=> 3-Methyl-2-oxobutanoic acid + H2O (R04441, EC 4.2.1.9). Catalysed by dihydroxy-acid dehydratase: ilvD (ACQY1Y_10815).

Modules complete in this genome:
  Valine/isoleucine biosynthesis, pyruvate => valine / 2-oxobutanoate => isoleucine (M00019)
